Organism: Punica granatum
Source: MapMan bin assignment (PLAZA 5.0)

Genes assigned to this bin (1):
- PGR031G0855

MapMan bin: Protein homeostasis > ubiquitin-proteasome system > ubiquitin-fold protein conjugation > Cullin-based ubiquitylation complexes > CUL4-DDB1 E3 ubiquitin ligase complexes > core adapter component DDB1
Identifier: 19.2.2.8.3.2
Parent bin: Protein homeostasis > ubiquitin-proteasome system > ubiquitin-fold protein conjugation > Cullin-based ubiquitylation complexes > CUL4-DDB1 E3 ubiquitin ligase complexes
